Gut microbiome atlas model msp_0606: Citrate cycle (TCA cycle)
Organism: unclassified Ruminococcus (metagenomic species pangenome msp_0606)
9 reactions.
The model file names no subsystems; reactions are grouped by the subsystem or pathway that their identifiers have in BiGG, VMH, KEGG or MetaCyc, so a group may be only a fragment of its pathway.

1. Oxalosuccinate:NADP+ oxidoreductase (decarboxylating), EC 1.1.1.42
   H+ + Oxalosuccinate -> CO2 + 2-Oxoglutarate  (cytosol)

2. 2-oxoglutarate:ferredoxin oxidoreductase (decarboxylating), EC 1.2.7.3
   CoA + 2-Oxoglutarate + 2 Oxidizedferredoxin -> CO2 + 2 H+ + Succinyl-CoA + 2 Reducedferredoxin  (cytosol)

3. Pyruvate:carbon-dioxide ligase (ADP-forming), EC 6.4.1.1
   ATP + Pyruvate + H2CO3 <-> ADP + Phosphate + Oxaloacetate + H+  (cytosol)

4. Citrate oxaloacetate-lyase ((pro-3S)-CH2COO- -> acetyl-CoA), EC 2.3.3.1, 2.3.3.3, 4.1.3.7
   H2O + Acetyl-CoA + Oxaloacetate -> CoA + H+ + Citrate  (cytosol)

5. citrate hydro-lyase, EC 4.2.1.3, 4.2.1.4
   Citrate <-> H2O + cis-Aconitate  (cytosol)

6. isocitrate hydro-lyase, EC 4.2.1.3
   Isocitrate <-> H2O + cis-Aconitate  (cytosol)

7. (S)-Malate hydro-lyase, EC 4.2.1.2
   L-Malate <-> H2O + Fumarate  (cytosol)

8. Succinate:ubiquinone oxidoreductase, EC 1.3.5.1
   Succinate + Q <-> Fumarate + QH2  (cytosol)

9. Isocitrate:NADP+ oxidoreductase (decarboxylating), EC 1.1.1.42
   NADPH + H+ + Oxalosuccinate -> NADP + Isocitrate  (cytosol)